Citrate cycle (TCA cycle) in Pseudomonas juntendi
Subsystem of 2666183.42 (emmamglass/ProbioticsAndWomensHealth), a genome-scale metabolic model of Pseudomonas juntendi. It holds 12 reactions and 24 genes.
The model file names no subsystems; reactions are grouped by the subsystem or pathway that their identifiers have in BiGG, VMH, KEGG or MetaCyc, so a group may be only a fragment of its pathway.
Gene identifiers with a prefix, such as ppu:PP_4186, appear to be sequence matches in KEGG and can belong to other species.

1. Succinate Thiokinase (rxn28991_c), EC 6.2.1.5
   CoA + Succinate + ATP <-> ADP + Phosphate + Succinyl-CoA  (cytosol)
   Genes: ppu:PP_4186 or ppu:PP_4185

2. 2-oxoacid dehydrogenase family protein (rxn31235_c), EC 2.3.1.61
   Succinyl-CoA + Dihydrolipoamide-E <-> S-Succinyldihydrolipoamide-E + CoA  (cytosol)
   Genes: ppb:PPUBIRD1_1664

3. 2-oxoglutarate dehydrogenase E1 component, putative / oxoglutarate decarboxylase, putative / alpha-ketoglutaric dehydrogenase, putative (rxn31243_c), EC 1.2.4.2
   Enzyme N6-(lipoyl)lysine + 3-Carboxy-1-hydroxypropyl-ThPP <-> S-Succinyldihydrolipoamide-E + TPP  (cytosol)
   Genes: ppuh:B479_17865

4. 2-Oxoglutarate Dehydrogenase E1 Component, Putative / Oxoglutarate Decarboxylase, Putative / Alpha-Ketoglutaric Dehydrogenase, Putative (rxn31217_c), EC 1.2.4.2
   2-Oxoglutarate + TPP + H+ -> 3-Carboxy-1-hydroxypropyl-ThPP + CO2  (cytosol)
   Genes: ppuh:B479_17865

5. Pyruvic Carboxylase (rxn28116_c), EC 6.4.1.1
   ATP + Pyruvate + H2CO3 -> Oxaloacetate + ADP + Phosphate + H+  (cytosol)
   Genes: ppu:PP_5347 or pput:L483_31865

6. Citrate Synthase (rxn34204_c), EC 2.3.3.1, 2.3.3.16, 2.3.3.3
   H2O + Acetyl-CoA + Oxaloacetate -> Citrate + CoA + H+  (cytosol)
   Genes: pput:L483_23305

7. Aconitate Hydratase (rxn33231_c), EC 4.2.1.3, 4.2.1.4
   Citrate <-> H2O + cis-Aconitate  (cytosol)
   Genes: ppg:PputGB1_1654 or hjo:AY555_04600 or ppw:PputW619_1780 or hyf:DTO96_101282

8. Aconitate Hydratase, Cytoplasmic, Putative / Citrate Hydro-Lyase/Aconitase, Putative (rxn34304_c), EC 4.2.1.3
   cis-Aconitate + H2O <-> Isocitrate  (cytosol)
   Genes: ppg:PputGB1_1654 or hjo:AY555_04600 or ppw:PputW619_1780 or hyf:DTO96_101282

9. Isocitrate:Nadp+ Oxidoreductase (rxn32171_c), EC 1.1.1.42
   Isocitrate + NADP <-> NADPH + H+ + Oxalosuccinate  (cytosol)
   Genes: ppuh:B479_17020 or ppt:PPS_3422

10. IDH (ambiguous) (rxn25051_c), EC 1.1.1.42, 4.1.1.-
   Oxalosuccinate + H+ -> 2-Oxoglutarate + CO2  (cytosol)
   Genes: ppuh:B479_17020 or ppt:PPS_3422

11. Fumarate Hydratase (rxn33856_c), EC 4.2.1.2
   L-Malate <-> Fumarate + H2O  (cytosol)
   Genes: ccv:CCV52592_0433 or ppg:PputGB1_1346 or pput:L483_26670 or ppj:RK21_04024

12. Complex_II (rxn30643_c), EC 1.3.5.1
   Succinate + Q <-> Fumarate + QH2  (cytosol)
   Genes: ppg:PputGB1_3762 or caba:SBC2_75270 or ppu:PP_4193 or lhk:LHK_02418 or ppw:PputW619_3513 or ppan:ESD82_08030 or ppu:PP_4192

Genes: ppu:PP_4186, ppu:PP_4185, ppuh:B479_17020, ppt:PPS_3422, ppu:PP_5347, pput:L483_31865, ccv:CCV52592_0433, ppg:PputGB1_1346, pput:L483_26670, ppj:RK21_04024, pput:L483_23305, ppuh:B479_17865, ppg:PputGB1_3762, caba:SBC2_75270, ppu:PP_4193, lhk:LHK_02418, ppw:PputW619_3513, ppan:ESD82_08030, ppu:PP_4192, ppb:PPUBIRD1_1664, ppg:PputGB1_1654, hjo:AY555_04600, ppw:PputW619_1780, hyf:DTO96_101282